Path2Models BMID000000141163: beta-Alanine metabolism
Organism: Serratia plymuthica (strain AS9)
9 reactions and 11 genes.
The model assigns no subsystems; reactions are grouped by the KEGG pathway of their KEGG reaction, so a group may be only a fragment of its pathway. Arrows are two-way because the pipeline did not curate directions.

1. S-adenosylmethioninamine:spermidine 3-aminopropyltransferase, EC 2.5.1.16, 2.5.1.22
   H(+) + 5'-S-methyl-5'-thioadenosine + spermine(4+) ⇌ spermidine(3+) + S-adenosylmethioninaminium  (intracellular)
   Genes: speE [SerAS9_4208]

2. spermidine:(acceptor) oxidoreductase, EC 1.5.3.14, 1.5.99.6
   hydrogen peroxide + propane-1,3-diamine + 4-ammoniobutanal ⇌ spermidine(3+) + H2O + dioxygen  (intracellular)
   Genes: pigB [SerAS9_1752]

3. 3-Hydroxypropionyl-CoA hydro-lyase, EC 4.2.1.116, 4.2.1.17
   H2O + acryloyl-CoA(4-) ⇌ 3-hydroxypropanoyl-CoA(4-)  (intracellular)
   Genes: fadB [SerAS9_0217] or SERAS9_RS08925 [SerAS9_1775] or paaF [SerAS9_3148] or fadJ [SerAS9_3569]

4. (R)-Pantoate:beta-alanine ligase (AMP-forming), EC 6.3.2.1
   H(+) + diphosphate(3-) + AMP + (R)-pantothenate ⇌ beta-alanine zwitterion + ATP + (R)-pantoate  (intracellular)
   Genes: panC [SerAS9_4199]

5. L-Alanine:3-oxopropanoate aminotransferase, EC 2.6.1.18
   3-oxopropanoate + L-alanine zwitterion ⇌ beta-alanine zwitterion + pyruvate  (intracellular)
   Genes: aptA [SerAS9_0544] or SERAS9_RS22050 [SerAS9_4414]

6. beta-alanine:2-oxoglutarate aminotransferase, EC 2.6.1.19, 2.6.1.55
   3-oxopropanoate + L-glutamate ⇌ beta-alanine zwitterion + 2-oxoglutarate  (intracellular)
   Genes: SERAS9_RS22050 [SerAS9_4414] or aptA [SerAS9_0544]

7. L-aspartate 1-carboxy-lyase (beta-alanine-forming), EC 4.1.1.11, 4.1.1.15
   H(+) + L-aspartate(1-) ⇌ CO(2) + beta-alanine zwitterion  (intracellular)
   Genes: panD [SerAS9_4200]

8. 3-Oxopropanoate:NAD+ oxidoreductase (decarboxylating, CoA-acetylating), EC 1.2.1.-, 1.2.1.18, 1.2.1.27
   CoA + 3-oxopropanoate + NAD(+) ⇌ NADH(2-) + CO(2) + acetyl-CoA(4-)  (intracellular)
   Genes: SERAS9_RS23780 [SerAS9_4757]

9. 3-Oxopropanoate:NADP+ oxidoreductase (decarboxylating, CoA-acetylating), EC 1.2.1.-, 1.2.1.18
   CO(2) + acetyl-CoA(4-) + NADPH ⇌ CoA + 3-oxopropanoate + NADP(+)  (intracellular)
   Genes: SERAS9_RS23780 [SerAS9_4757]